A KEGG organism pathway
Organism: Haliaeetus albicilla (white-tailed eagle) (Eukaryotes > Animals > Birds > Accipitriformes)
Projected from a reference pathway through KEGG orthologs, so not all of it need apply to this organism.

[Interactions and regulation (reference wiring, genes placed by orthology)]
* GPR161 activates 3',5'-Cyclic AMP.
* 3',5'-Cyclic AMP activates PRKACB.
* PRKACB binds CSNK1A1 group (CSNK1A1, CSNK1G2, CSNK1G3, CSNK1G1, CSNK1D, CSNK1E) and GSK3B.
* PRKACB activates GLI1/GLI2/GLI3 by phosphorylation.
* GLI1/GLI2/GLI3 binds SUFU and KIF7.
* HHATL inhibits HHAT.
* IQCE binds the complex of EFCAB7 + EVC/EVC2.
* KIF3A activates GLI1/GLI2/GLI3.
* PTCH1 binds LRP2/BOC/CDON.
* GRK3 binds CSNK1A1 group.
* GLI1/GLI2/GLI3 represses expression of GLI1/GLI2/GLI3, PTCH1, HHIP and CCND2.
* CUL1 binds FBXW11/BTRC.
* The complex of CUL1 + FBXW11/BTRC ubiquitinates GLI1/GLI2/GLI3.
* SMURF2/SMURF1 ubiquitinates PTCH1.
* The complex of CUL3 + SPOPL/SPOP ubiquitinates SUFU.
* CUL3 binds SPOPL/SPOP.
* The complex of SPOPL/SPOP + CUL3 ubiquitinates GLI1/GLI2/GLI3.
* GLI1/GLI2/GLI3 induces expression of GLI1/GLI2/GLI3, PTCH1, HHIP and CCND2.

[Genes]
* PTCH1 (104312912): LOW QUALITY PROTEIN: protein patched homolog 1 [K06225]
* GPR161 (104312235): G-protein coupled receptor 161 [K08439]
* PRKACB (104317122): cAMP-dependent protein kinase catalytic subunit beta [K04345; EC 2.7.11.11]
* CSNK1A1 (104322970): casein kinase I isoform alpha isoform X1 [K08957; EC 2.7.11.1]
* CSNK1G2 (104314721): casein kinase I isoform gamma-2 [K08958; EC 2.7.11.1]
* CSNK1G3 (104320145): casein kinase I isoform gamma-3 isoform X1 [K08958; EC 2.7.11.1]
* CSNK1G1 (104323627): casein kinase I isoform gamma-1 isoform X1 [K08958; EC 2.7.11.1]
* CSNK1D (104323610): casein kinase I isoform delta isoform X1 [K08959; EC 2.7.11.1]
* CSNK1E (104319368): LOW QUALITY PROTEIN: casein kinase I isoform epsilon [K08960; EC 2.7.11.1]
* GSK3B (104319813): glycogen synthase kinase-3 beta [K03083; EC 2.7.11.26]
* GLI1 (104323752): LOW QUALITY PROTEIN: zinc finger protein GLI1 [K16797]
* GLI2 (104317394): zinc finger protein GLI2 [K16798]
* GLI3 (104314860): transcriptional activator GLI3 [K06230]
* SUFU (104318497): suppressor of fused homolog [K06229]
* KIF7 (104313459): LOW QUALITY PROTEIN: kinesin-like protein KIF7 [K18806]
* HHIP (104311486): hedgehog-interacting protein [K06231]
* CCND2 (104312345): G1/S-specific cyclin-D2 [K10151]
* CUL1 (104323242): cullin-1 isoform X1 [K03347]
* FBXW11 (104322703): F-box/WD repeat-containing protein 11 [K03362]
* BTRC (104317823): F-box/WD repeat-containing protein 1A isoform X1 [K03362]
* HHAT (104311883): protein-cysteine N-palmitoyltransferase HHAT [K24678; EC 2.3.1.-]
* HHATL (104322655): protein-cysteine N-palmitoyltransferase HHAT-like protein [K24679]
* DISP1 (104324383): protein dispatched homolog 1 isoform X1 [K24680]
* SCUBE2 (104322317): signal peptide, CUB and EGF-like domain-containing protein 2 [K24706]
* BOC (104314155): brother of CDO [K20020]
* CDON (104320325): cell adhesion molecule-related/down-regulated by oncogenes [K20033]
* LRP2 (104313168): low-density lipoprotein receptor-related protein 2 [K06233]
* MOSMO (104318567): uncharacterized protein C16orf52 homolog [K23663]
* MGRN1 (104310523): E3 ubiquitin-protein ligase MGRN1 [K10604; EC 2.3.2.27]
* SMURF2 (104313938): E3 ubiquitin-protein ligase SMURF2 [K04678; EC 2.3.2.26]
* SMURF1 (104316073): E3 ubiquitin-protein ligase SMURF1 [K04678; EC 2.3.2.26]
* GRK3 (104316012): beta-adrenergic receptor kinase 2 [K00910; EC 2.7.11.15]
* EVC (104310707): ellis-van Creveld syndrome protein [K19605]
* EVC2 (104324536): LOW QUALITY PROTEIN: limbin [K19608]
* EFCAB7 (104315317): EF-hand calcium-binding domain-containing protein 7 [K23852]
* IQCE (104316966): IQ domain-containing protein E [K24677]
* KIF3A (104324166): kinesin-like protein KIF3A isoform X1 [K10394]
* CUL3 (104310944): cullin-3 [K03869]
* SPOPL (104314573): speckle-type POZ protein-like isoform X1 [K10523]
* SPOP (104321579): speckle-type POZ protein A [K10523]

The pathway described above: Hedgehog signaling pathway - Haliaeetus albicilla (white-tailed eagle)
KEGG pathway hald04340
Class: Environmental Information Processing > Signal transduction
